# Taurine and hypotaurine metabolism - Paenibacillus macerans
KEGG pathway pmae00430
Organism: Paenibacillus macerans (Prokaryotes > Bacteria > Bacilli > Paenibacillus)
Derived from the reference map by orthology, which does not show that the pathway is active here.
Only part of this genome's gene assignments is listed here.
Class: Metabolism > Metabolism of other amino acids

## Reactions
* Acetyl phosphate <=> Acetate. ATP + Acetate <=> ADP + Acetyl phosphate (R00315, EC 2.7.2.1). Catalysed by acetate kinase: LMZ02_24310, LMZ02_30855.
* L-Glutamate => 2-Oxoglutarate. L-Glutamate + NAD+ + H2O <=> 2-Oxoglutarate + Ammonia + NADH + H+ (R00243, EC 1.4.1.2). Catalysed by glutamate dehydrogenase: LMZ02_03540.
* L-Alanine <=> Pyruvate. L-Alanine + NAD+ + H2O <=> Pyruvate + Ammonia + NADH + H+ (R00396, EC 1.4.1.1). Catalysed by alanine dehydrogenase: ald (LMZ02_11690).

## Modules complete in this genome
* Phosphate acetyltransferase-acetate kinase pathway, acetyl-CoA => acetate (M00579)
